Amino acid metabolism > biosynthesis > aspartate family > aspartate-derived amino acids > isoleucine > methionine gamma-lyase
Helianthus annuus, MapMan bin assignment (PLAZA 5.0)

Identifier: 4.1.2.2.8.2
Parent bin: Amino acid metabolism > biosynthesis > aspartate family > aspartate-derived amino acids > isoleucine

Genes assigned to this bin (2):
- HanXRQChr06g0166781
- HanXRQChr17g0534241
